LPS core biosynthesis in Acinetobacter marinus

Class: Bacterial outer membrane biogenesis. Proteins placed by automatic annotation (unreviewed entries).

Member: lipid IVA 3-deoxy-D-manno-octulosonic acid transferase (EC 2.4.99.12). Genes: SAMN05421749_10862 (A0A1G6MZ23)
  lipid IVA (E. coli) + CMP-3-deoxy-beta-D-manno-octulosonate = alpha-Kdo-(2->6)-lipid IVA (E. coli) + CMP + H(+) [RHEA:28066]
